2060066.9 (emmamglass/ProbioticsAndWomensHealth): Selenocompound metabolism
Organism: Chimaeribacter arupi
9 reactions and 31 genes.
The model file names no subsystems; reactions are grouped by the subsystem or pathway that their identifiers have in BiGG, VMH, KEGG or MetaCyc, so a group may be only a fragment of its pathway.
Gene identifiers with a prefix, such as gbm:Gbem_1629, appear to be sequence matches in KEGG and can belong to other species.

reaction | equation | compartment | EC | gene rule | PMID
rxn23129_c: ATP:selenate adenylyltransferase | Selenate + ATP <-> Adenylylselenate + PPi | cytosol | 2.7.7.4 | gbm:Gbem_1629 or alus:STSP2_00020 or nio:NITINOP_1277 or sno:Snov_3279 or rox:BV494_20230 or ati:AL072_00180 or ksc:CD178_02331 or rah:Rahaq_0676 or mtea:DK419_27425 or mee:DA075_27050 or rop:ROP_09870 | -
rxn32752_c: Hydrogen selenide:NADP+ oxidoreductase | Selenite + 3 NADPH + 4 H+ <-> 3 H2O + 3 NADP + Selenide | cytosol | 1.8.1.-, 1.8.1.9 | git:C6V83_10585 or shv:AAT16_07375 or sali:L593_11230 or eame:GXP68_13800 or chy:CHY_0560 or psim:KR76_26690 or ipo:Ilyop_2474 | -
rxn27531_c: Selenide,Water Dikinase | ATP + Selenide + H2O <-> Phosphate + AMP + Selenophosphate + H+ | cytosol | 2.7.9.3 | spiu:SPICUR_01395 | -
rxn35492_c: Selenocysteine synthase | L-Seryl-tRNA(Sec) + Selenophosphate <-> L-Selenocysteinyl-tRNA(Sec) + Phosphate + 2 H+ | cytosol | 2.9.1.1 | sfo:Z042_25560 | -
rxn16213_c: methaneselenol:NADP+ oxidoreductase | Methylselenic acid + 2 NADPH + 3 H+ <-> 2 H2O + 2 NADP + Methaneselenol | cytosol | 1.8.1.9 | git:C6V83_10585 or shv:AAT16_07375 or sali:L593_11230 or eame:GXP68_13800 or chy:CHY_0560 or psim:KR76_26690 or ipo:Ilyop_2474 | -
rxn03263_c: Selenomethionine methanethiol-lyase (deaminating) | Selenomethionine + H2O <-> Methaneselenol + NH3 + 2-Oxobutyrate | cytosol | 4.4.1.1, 4.4.1.11 | cbi:CLJ_B0032 | -
rxn31264_c: O-phosphorylhomoserine phosphate-lyase (adding selenocysteine) | O-Phosphorylhomoserine + Selenocysteine <-> Phosphate + Selenocystathionine | cytosol | 2.5.1.48 | yhi:D5F51_00580 | -
rxn03379_c: Selenocystathionine L-homocysteine-lyase (deaminating) | Selenocystathionine + H2O <-> Selenohomocysteine + NH3 + Pyruvate | cytosol | 4.4.1.8 | srz:AXX16_2583 or raq:Rahaq2_0666 or spe:Spro_2262 | -
rxn16206_c: 5-methyltetrahydropteroyltri-L-glutamate:L-selenohomocysteine Se-methyltransferase | 5-Methyltetrahydropteroyltri-L-glutamate + Selenohomocysteine <-> Tetrahydropteroyltri-L-glutamate + Selenomethionine | cytosol | 2.1.1.13, 2.1.1.14 | sfw:WN53_14075 or spe:Spro_0242 or eame:GXP68_01700 or daa:AKL17_2636 or gry:D7I44_01340 or srr:SerAS9_3242 | -

Genes: spiu:SPICUR_01395, gbm:Gbem_1629, alus:STSP2_00020, nio:NITINOP_1277, sno:Snov_3279, rox:BV494_20230, ati:AL072_00180, ksc:CD178_02331, rah:Rahaq_0676, mtea:DK419_27425, mee:DA075_27050, rop:ROP_09870, srz:AXX16_2583, raq:Rahaq2_0666, spe:Spro_2262, cbi:CLJ_B0032, sfo:Z042_25560, sfw:WN53_14075, spe:Spro_0242, eame:GXP68_01700, daa:AKL17_2636, gry:D7I44_01340, srr:SerAS9_3242, git:C6V83_10585, shv:AAT16_07375, sali:L593_11230, eame:GXP68_13800, chy:CHY_0560, psim:KR76_26690, ipo:Ilyop_2474, yhi:D5F51_00580